Pentose phosphate pathway in Spelaeicoccus albus

Class: Carbohydrate degradation. Proteins placed by automatic annotation (unreviewed entries).

Sub-pathway: D-glyceraldehyde 3-phosphate and beta-D-fructose 6-phosphate from D-ribose 5-phosphate and D-xylulose 5-phosphate (non-oxidative stage)
Step 2 of 3: transaldolase (EC 2.2.1.2). Genes: tal (BJY26_002834, A0A7Z0D458)
  D-sedoheptulose 7-phosphate + D-glyceraldehyde 3-phosphate = D-erythrose 4-phosphate + beta-D-fructose 6-phosphate [RHEA:17053]

Sub-pathway: D-ribulose 5-phosphate from D-glucose 6-phosphate (oxidative stage)
Step 1 of 3: glucose-6-phosphate dehydrogenase (NADP(+)) (EC 1.1.1.49); glucose-6-phosphate dehydrogenase [NAD(P)(+)] (EC 1.1.1.363). Genes: zwf (BJY26_001510, A0A7Z0AA29), zwf (BJY26_002672, A0A7Z0D3U1), zwf (BJY26_002836, A0A7Z0D468)
  D-glucose 6-phosphate + NADP(+) = 6-phospho-D-glucono-1,5-lactone + NADPH + H(+) [RHEA:15841]
Step 2 of 3: 6-phosphogluconolactonase (EC 3.1.1.31). Genes: pgl (BJY26_002838, A0A7Z0D446)
  6-phospho-D-glucono-1,5-lactone + H2O = 6-phospho-D-gluconate + H(+) [RHEA:12556]
Step 3 of 3: phosphogluconate dehydrogenase (NADP(+)-dependent, decarboxylating) (EC 1.1.1.44). Genes: BJY26_002726 (A0A7Z0IIF2)
  6-phospho-D-gluconate + NADP(+) = D-ribulose 5-phosphate + CO2 + NADPH [RHEA:10116]
